Organism: Rattus norvegicus

Ligands in cell-cell communication lists:
Mdk (Midkine): listed by ConnectomeDB2025; inferred from the human pair; PMID 18851943

Receptor: Tspan1
Protein name: Tetraspanin-1